Multi-process regulation > phosphatidylinositol and inositol phosphate system > degradation > SAC phosphoinositide phosphatase activities > SAC-group-I phosphoinositide 3,5-phosphatase
Salvia bowleyana, MapMan bin assignment (PLAZA 5.0)

Identifier: 27.5.2.7.1
Parent bin: Multi-process regulation > phosphatidylinositol and inositol phosphate system > degradation > SAC phosphoinositide phosphatase activities

Genes assigned to this bin (3):
- SalBow6G2123
- SalBow6G2529
- SalBow7G3463
